One subsystem of Gut microbiome atlas model msp_0056, a genome-scale metabolic model of unclassified Lachnoclostridium (metagenomic species pangenome msp_0056): 9 reactions.
The model file names no subsystems; reactions are grouped by the subsystem or pathway that their identifiers have in BiGG, VMH, KEGG or MetaCyc, so a group may be only a fragment of its pathway.

1. 4-Hydroxy-4-carboxymethyl-2-oxoglutarate pyruvate-lyase, EC 4.1.3.17
   4-Carboxy-4-hydroxy-2-oxoadipate -> Pyruvate + Oxaloacetate  (cytosol)

2. 4-Hydroxy-4-methyl-2-oxoglutarate pyruvate-lyase, EC 4.1.3.17
   2 Pyruvate -> Parapyruvate  (cytosol)

3. cis-1,2-dihydroxycyclohexa-3,5-diene-1-carboxylate:NAD+, EC 1.3.1.25
   NAD + cis-1,2-dihydroxybenzoate -> NADH + CO2 + Catechol  (cytosol)

4. (S)-3-Hydroxybutanoyl-CoA:NADP+ oxidoreductase, EC 1.1.1.157
   NADPH + H+ + Acetoacetyl-CoA -> NADP + (S)-3-Hydroxybutyryl-CoA  (cytosol)

5. 2-hydroxymuconic semi-aldehyde, EC 3.7.1.9
   H2O + 2-Hydroxymuconic semialdehyde -> Formate + H+ + Oxopent-4-enoate  (cytosol)

6. 4-Carboxymuconolactone carboxy-lyase, EC 4.1.1.44
   H+ + 4-Carboxymuconolactone <-> CO2 + 3-oxoadipate-enol-lactone  (cytosol)

7. 4-Carboxymethylbut-3-en-4-olide enol-lactonohydrolase, EC 3.1.1.24
   H2O + 3-oxoadipate-enol-lactone -> H+ + 3-Oxoadipate  (cytosol)

8. rxn03864, EC 1.1.1.-
   NADH + H+ + 2-Oxocyclohexane-1-carbonyl-CoA -> NAD + 2-Hydroxycyclohexane-1-carboxyl-CoA  (cytosol)

9. dicarboxylate 3oxoacyl-coa thiolase (c7:0), EC 2.3.1.-
   CoA + 3-Ketopimelyl-CoA -> Acetyl-CoA + Glutaryl-CoA  (cytosol)

Subsystem: Benzoate degradation